KBase model GCF_000759535.1: Fatty acid biosynthesis
Organism: Pseudomonas cremoricolorata
21 reactions and 23 genes.
The model file names no subsystems; reactions are grouped by the subsystem or pathway that their identifiers have in BiGG, VMH, KEGG or MetaCyc, so a group may be only a fragment of its pathway.

- ATP + H2CO3 + Holo-[carboxylase] <=> ADP + Phosphate + H+ + Carboxybiotin-carboxyl-carrier protein in the cytosol. biotin-carboxyl-carrier-protein:carbon-dioxide ligase (ADP-forming) (EC 6.3.4.14), encoded by LK03_RS08485 and LK03_RS07595 and LK03_RS08480. KEGG R04385.
- CoA + H+ + hexadecanoyl-acp <=> Palmitoyl-CoA + ACP in the cytosol. [Acyl-carrier-protein] acetyltransferase, encoded by LK03_RS20540 and LK03_RS00140.
- H+ + Malonyl-CoA + ACP <=> CoA + Malonyl-acyl-carrierprotein- in the cytosol. Malonyl-CoA:[acyl-carrier-protein] S-malonyltransferase (EC 2.3.1.39, 2.3.1.85, 2.3.1.86), encoded by LK03_RS20540 and LK03_RS00140. KEGG R01626.
- Butyryl-ACP + Malonyl-acyl-carrierprotein- => CO2 + 3-Oxohexanoyl-[acp] + ACP in the cytosol. butyryl-[acyl-carrier protein]:malonyl-[acyl-carrier-protein] C-acyltransferase (decarboxylating) (EC 2.3.1.179, 2.3.1.180, 2.3.1.41), encoded by (LK03_RS12380 and LK03_RS20525 and LK03_RS00315) or LK03_RS13935. KEGG R04952.
- NADP + D-3-Hydroxyhexanoyl-[acp] <=> NADPH + 3-Oxohexanoyl-[acp] in the cytosol. (3R)-3-Hydroxyhexanoyl-[acyl-carrier-protein]:NADP+ oxidoreductase (EC 1.1.1.100, 2.3.1.85, 2.3.1.86), encoded by LK03_RS15625 and LK03_RS20535 and LK03_RS15740 and LK03_RS10545 and LK03_RS20145 and LK03_RS08585 and LK03_RS13765. KEGG R04953.
- Acetyl-CoA + ACP <=> CoA + Acetyl-ACP in the cytosol. acetyl-CoA:[acyl-carrier-protein] S-acetyltransferase (EC 2.3.1.179, 2.3.1.180, 2.3.1.38), encoded by LK03_RS12380 and LK03_RS20525 and LK03_RS00315. KEGG R01624.
- Malonyl-acyl-carrierprotein- + Acetyl-ACP => CO2 + Acetoacetyl-ACP + ACP in the cytosol. Acyl-[acyl-carrier-protein]:malonyl-[acyl-carrier-protein] C-acyltransferase (decarboxylating) (EC 2.3.1.179, 2.3.1.180, 2.3.1.41), encoded by (LK03_RS12380 and LK03_RS20525 and LK03_RS00315) or LK03_RS13935. KEGG R04355.
- NADP + (R)-3-Hydroxybutanoyl-[acyl-carrier protein] <=> NADPH + Acetoacetyl-ACP in the cytosol. (3R)-3-Hydroxybutanoyl-[acyl-carrier protein]:NADP+ oxidoreductase (EC 1.1.1.100, 2.3.1.85, 2.3.1.86), encoded by LK03_RS15625 and LK03_RS20535 and LK03_RS15740 and LK03_RS10545 and LK03_RS20145 and LK03_RS08585 and LK03_RS13765. KEGG R04533.
- H2O + 2 NADP + CO2 + Myristoyl-ACP + ACP => 2 NADPH + 2 H+ + Dodecanoyl-ACP + Malonyl-acyl-carrierprotein- in the cytosol. fatty-acyl-ACP synthase (n-C14:0ACP), mitochondrial, no gene assigned.
- Dodecanoyl-ACP + Malonyl-acyl-carrierprotein- => CO2 + 3-oxotetradecanoyl-acp + ACP in the cytosol. dodecanoyl-[acyl-carrier-protein]:malonyl-[acyl-carrier-protein] C-acyltransferase (decarboxylating) (EC 2.3.1.179, 2.3.1.180, 2.3.1.41), encoded by (LK03_RS12380 and LK03_RS20525 and LK03_RS00315) or LK03_RS13935. KEGG R04726.
- NADP + HMA <=> NADPH + 3-oxotetradecanoyl-acp in the cytosol. (3R)-3-Hydroxytetradecanoyl-[acyl-carrier-protein]:NADP+ oxidoreductase (EC 1.1.1.100, 2.3.1.85, 2.3.1.86), encoded by LK03_RS15625 and LK03_RS20535 and LK03_RS15740 and LK03_RS10545 and LK03_RS20145 and LK03_RS08585 and LK03_RS13765. KEGG R04566.
- H+ + Hexanoyl-ACP + Malonyl-acyl-carrierprotein- => CO2 + 3-oxooctanoyl-acp + ACP in the cytosol. hexanoyl-[acyl-carrier protein]:malonyl-[acyl-carrier-protein] C-acyltransferase (decarboxylating) (EC 2.3.1.179, 2.3.1.180, 2.3.1.41), encoded by (LK03_RS12380 and LK03_RS20525 and LK03_RS00315) or LK03_RS13935. KEGG R04957.
- NADP + (R)-3-Hydroxyoctanoyl-[acyl-carrier protein] <=> NADPH + H+ + 3-oxooctanoyl-acp in the cytosol. (3R)-3-Hydroxyoctanoyl-[acyl-carrier-protein]:NADP+ oxidoreductase (EC 1.1.1.100, 2.3.1.85, 2.3.1.86), encoded by LK03_RS15625 and LK03_RS20535 and LK03_RS15740 and LK03_RS10545 and LK03_RS20145 and LK03_RS08585 and LK03_RS13765. KEGG R04536.
- Decanoyl-ACP + Malonyl-acyl-carrierprotein- => CO2 + 3-oxododecanoyl-acp + ACP in the cytosol. Decanoyl-[acyl-carrier protein]:malonyl-[acyl-carrier-protein] C-acyltransferase (decarboxylating) (EC 2.3.1.179, 2.3.1.180, 2.3.1.41), encoded by (LK03_RS12380 and LK03_RS20525 and LK03_RS00315) or LK03_RS13935. KEGG R04963.
- NADP + D-3-Hydroxydodecanoyl-[acp] <=> NADPH + 3-oxododecanoyl-acp in the cytosol. (3R)-3-Hydroxydodecanoyl-[acyl-carrier-protein]:NADP+ oxidoreductase (EC 1.1.1.100, 2.3.1.85, 2.3.1.86), encoded by LK03_RS15625 and LK03_RS20535 and LK03_RS15740 and LK03_RS10545 and LK03_RS20145 and LK03_RS08585 and LK03_RS13765. KEGG R04964.
- Myristoyl-ACP + Malonyl-acyl-carrierprotein- => CO2 + 3-oxohexadecanoyl-acp + ACP in the cytosol. Tetradecanoyl-[acyl-carrier protein]:malonyl-[acyl-carrier-protein] C-acyltransferase (decarboxylating) (EC 2.3.1.179, 2.3.1.180, 2.3.1.41), encoded by (LK03_RS12380 and LK03_RS20525 and LK03_RS00315) or LK03_RS13935. KEGG R04968.
- NADP + R-3-hydroxypalmitoyl-acyl-carrierprotein- <=> NADPH + 3-oxohexadecanoyl-acp in the cytosol. (3R)-3-Hydroxypalmitoyl-[acyl-carrier-protein]:NADP+ oxidoreductase (EC 1.1.1.100, 2.3.1.85, 2.3.1.86), encoded by LK03_RS15625 and LK03_RS20535 and LK03_RS15740 and LK03_RS10545 and LK03_RS20145 and LK03_RS08585 and LK03_RS13765. KEGG R04543.
- Octanoyl-ACP + Malonyl-acyl-carrierprotein- => CO2 + 3-oxodecanoyl-acp + ACP in the cytosol. Octanoyl-[acyl-carrier protein]:malonyl-[acyl-carrier-protein] C-acyltransferase (decarboxylating) (EC 2.3.1.179, 2.3.1.180, 2.3.1.41), encoded by (LK03_RS12380 and LK03_RS20525 and LK03_RS00315) or LK03_RS13935. KEGG R04960.
- NADP + (R)-3-Hydroxydecanoyl-[acyl-carrier protein] <=> NADPH + H+ + 3-oxodecanoyl-acp in the cytosol. (3R)-3-Hydroxydecanoyl-[acyl-carrier-protein]:NADP+ oxidoreductase (EC 1.1.1.100, 2.3.1.85, 2.3.1.86), encoded by LK03_RS15625 and LK03_RS20535 and LK03_RS15740 and LK03_RS10545 and LK03_RS20145 and LK03_RS08585 and LK03_RS13765. KEGG R04534.
- ATP + CoA + hexadecenoate => PPi + AMP + Hexadecenoyl-CoA in the cytosol. fatty-acid--CoA ligase (hexadecenoate), peroxisomal, encoded by LK03_RS02850 and LK03_RS02840 and LK03_RS19135 and LK03_RS19665 and LK03_RS02070 and LK03_RS00325 and LK03_RS00330.
- ATP + CoA + Palmitate => PPi + AMP + H+ + Palmitoyl-CoA in the cytosol. Palmitate:CoA ligase (AMP-forming) (EC 6.2.1.3), encoded by LK03_RS02850 and LK03_RS02840 and LK03_RS19665 and LK03_RS19135 and LK03_RS02070 and LK03_RS00325 and LK03_RS00330. KEGG R01280.